# Meiosis - yeast - Aspergillus clavatus
KEGG pathway act04113
Organism: Aspergillus clavatus (Eukaryotes > Fungi > Ascomycetes > Eurotiomycetes)
The steps and any description are KEGG's general ones. This genome's genes are matched to them by orthology.
Class: Cellular Processes > Cell growth and death

[Interactions and regulation (reference wiring, genes placed by orthology)]
  D-Glucose is linked to ACLA_022330 [GNAI]/ACLA_022530 [GNAI] (relation type not given).
  ACLA_022330 [GNAI]/ACLA_022530 [GNAI] activates ACLA_083900 [adenylate cyclase].
  ACLA_014270 [KRAS]/ACLA_079750 [KRAS] activates ACLA_083900 [adenylate cyclase].
  ACLA_086300 [HORMAD] indirectly inhibits ACLA_079700 [SWE1] by phosphorylation.
  ACLA_079700 [SWE1] inhibits ACLA_082650 [CDC28] by phosphorylation.
  ACLA_051650 [HRAD1] binds ACLA_042890 [HRAD17].
  The complex of ACLA_041820 [MAD2] + ACLA_021840 [MAD1] inhibits the complex of ACLA_033900 [APC1] group (ACLA_033900 [APC1], ACLA_089410 [APC2], ACLA_080460 [APC3], ACLA_019660 [APC4], ACLA_034150 [APC5], ACLA_002570 [APC6], ACLA_002710 [APC8], ACLA_019600 [APC10], ACLA_066190 [APC11]) + ACLA_020640 [CDC20].
  ACLA_011960 [PKA]/ACLA_071080 [PKA] activates ACLA_079840 [EFG1] by phosphorylation.
  ACLA_012860 [ESP1] inhibits the complex of ACLA_073530 [SMC3] + ACLA_036230 [SMC1] + ACLA_097530 [REC8] + ACLA_075050 [STAG1_2] and ACLA_040110 [CDC14].
  ACLA_040110 [CDC14] indirectly activates ACLA_082650 [CDC28].
  ACLA_012860 [ESP1] inhibits the complex of ACLA_073530 [SMC3] + ACLA_036230 [SMC1] + ACLA_097530 [REC8] + ACLA_075050 [STAG1_2].
  ACLA_011960 [PKA]/ACLA_071080 [PKA] inhibits ACLA_072470 [RIM15] by phosphorylation.
  ACLA_082650 [CDC28] activates ACLA_006010 [CDC6] by phosphorylation.
  ACLA_006010 [CDC6] binds ACLA_024800 [ORC1] group (ACLA_024800 [ORC1], ACLA_012410 [ORC2], ACLA_057590 [ORC3], ACLA_070130 [ORC4], ACLA_031900 [ORC5], ACLA_084200 [ORC6]).
  ACLA_024800 [ORC1] group binds ACLA_002640 [MCM5] group (ACLA_002640 [MCM5], ACLA_069170 [MCM7], ACLA_080870 [MCM4], ACLA_041360 [MCM2], ACLA_030670 [MCM3], ACLA_013890 [MCM6]).
  ACLA_071960 [IME2] activates ACLA_068960 [NDT80] by phosphorylation.
  The complex of ACLA_002600 [PPP2R5] + ACLA_029020 [PPP2R1]/ACLA_084560 [PPP2C] indirectly activates ACLA_097530 [REC8].
  ACLA_020010 [CDC45] binds ACLA_002640 [MCM5] group.
  The complex of ACLA_033550 [CDC7] + ACLA_083210 [DBF4] activates ACLA_002640 [MCM5] group by phosphorylation.

[Genes]
  ACLA_069300: TOR pathway phosphatidylinositol 3-kinase TorA, putative [K07203; EC 2.7.11.1]
  ACLA_082650: cdk1 [K04563; EC 2.7.11.22]
  ACLA_004130: MFS monosaccharide transporter, putative [K08139]
  ACLA_066590: MFS monosaccharide transporter, putative [K08139]
  ACLA_070520: MFS monosaccharide transporter, putative [K08139]
  ACLA_072920: MFS monosaccharide transporter, putative [K08139]
  ACLA_097360: MFS monosaccharide transporter, putative [K08139]
  ACLA_093210: serine/threonine protein kinase (Snf1p), putative [K12761; EC 2.7.11.1]
  ACLA_022330: G-protein complex alpha subunit GpaA/FadA [K04630]
  ACLA_022530: G protein complex alpha subunit GpaB [K04630]
  ACLA_014270: RAS small monomeric GTPase RasA [K07827]
  ACLA_079750: Ras small monomeric GTPase RasB [K07827]
  ACLA_083900: adenylate cyclase AcyA [K01768; EC 4.6.1.1]
  ACLA_011960: cAMP-dependent protein kinase catalytic subunit, putative [K04345; EC 2.7.11.11]
  ACLA_071080: cAMP-dependent protein kinase catalytic subunit PkaC1 [K04345; EC 2.7.11.11]
  ACLA_079840: APSES transcription factor StuA [K12763]
  ACLA_071960: meiosis induction protein kinase (Ime2), putative [K12765; EC 2.7.11.1]
  ACLA_006010: cell division control protein Cdc6, putative [K02213]
  ACLA_024800: origin recognition complex subunit Orc1, putative [K02603]
  ACLA_012410: origin recognition complex subunit 2, putative [K02604]
  ACLA_057590: hypothetical protein [K02605]
  ACLA_070130: origin recognition complex subunit Orc4, putative [K02606]
  ACLA_031900: hypothetical protein [K02607]
  ACLA_084200: hypothetical protein [K02608]
  ACLA_041360: DNA replication licensing factor Mcm2, putative [K02540; EC 5.6.2.3]
  ACLA_030670: DNA replication licensing factor MCM3 [K02541; EC 5.6.2.3]
  ACLA_080870: DNA replication licensing factor MCM4 [K02212; EC 5.6.2.3]
  ACLA_002640: DNA replication licensing factor Mcm5, putative [K02209; EC 5.6.2.3]
  ACLA_013890: DNA replication licensing factor Mcm6, putative [K02542; EC 5.6.2.3]
  ACLA_069170: DNA replication licensing factor Mcm7, putative [K02210; EC 5.6.2.3]
  ACLA_020010: cell division control protein 45, putative [K06628]
  ACLA_033550: cell cycle protein kinase, putative [K02214; EC 2.7.11.1]
  ACLA_083210: DBF zinc finger domain protein [K02309]
  ACLA_072470: serine threonine protein kinase, putative [K12767; EC 2.7.11.36]
  ACLA_065330: meiotic recombination protein dmc1 [K10872]
  ACLA_068960: NDT80 / PhoG like DNA-binding family protein [K12769]
  ACLA_040110: protein-tyrosine phosphatase, putative [K06639; EC 3.1.3.16, 3.1.3.48]
  ACLA_029690: serine/threonine protein phosphatase PP1, putative [K06269; EC 3.1.3.16]
  ACLA_090560: serine/threonine protein phosphatase, putative [K06269; EC 3.1.3.16]
  ACLA_086300: meiosis specific protein Hop1, putative [K12778]
  ACLA_079700: protein kinase, putative [K03114; EC 2.7.11.1]
  ACLA_051650: DNA repair protein Rad1, putative [K02830; EC 3.1.11.2]
  ACLA_042890: cell cycle checkpoint protein rad17 [K06662]
  ACLA_086410: serine/threonine protein kinase, putative [K02216; EC 2.7.11.1]
  ACLA_012860: separin, putative [K02365; EC 3.4.22.49]
  ACLA_036230: cohesin complex subunit (Psm1), putative [K06636]
  ACLA_073530: chromosome segregation protein SudA, putative [K06669]
  ACLA_097530: hypothetical protein [K12780]
  ACLA_075050: nuclear cohesin complex subunit (Psc3), putative [K06671]
  ACLA_041820: HORMA domain protein [K02537]
  ACLA_021840: M protein repeat protein [K06679]
  ACLA_033900: 20S cyclosome subunit (APC1/BimE), putative [K03348]
  ACLA_089410: anaphase-promoting complex subunit ApcB, putative [K03349]
  ACLA_080460: 20S cyclosome subunit (BimA/Nuc2/Cdc27), putative [K03350]
  ACLA_019660: hypothetical protein [K03351]
  ACLA_034150: anaphase-promoting complex protein [K03352]
  ACLA_002570: cell division cycle [K03353]
  ACLA_002710: cell division cycle [K03355]
  ACLA_019600: anaphase promoting complex subunit 10 (APC10), putative [K03357]
  ACLA_066190: RING finger domain protein [K03358]
  ACLA_020640: cell division cycle protein Cdc20, putative [K03363]
  ACLA_082540: checkpoint protein kinase (SldA), putative [K02178; EC 2.7.11.1]
  ACLA_002600: protein phosphatase 2a, regulatory subunit [K11584]
  ACLA_084560: protein phosphatase 2a [K04382; EC 3.1.3.16]
  ACLA_029020: protein phosphotase 2a 65kd regulatory sububit [K03456]
